Organism: Advenella incenata. Proteins placed by automatic annotation (unreviewed entries).

Member: glycine hydroxymethyltransferase (EC 2.1.2.1). Genes: glyA (EV681_1228, A0A4V6MEN0)
  (6R)-5,10-methylene-5,6,7,8-tetrahydrofolate + glycine + H2O = (6S)-5,6,7,8-tetrahydrofolate + L-serine [RHEA:15481]
Member: methylenetetrahydrofolate reductase (NADH) (EC 1.5.1.54); methylenetetrahydrofolate reductase [NAD(P)H] (EC 1.5.1.20). Genes: EV681_0686 (A0A4V2FTP2)
  (6S)-5-methyl-5,6,7,8-tetrahydrofolate + NAD(+) = (6R)-5,10-methylene-5,6,7,8-tetrahydrofolate + NADH + H(+) [RHEA:19821]
Member: methylenetetrahydrofolate dehydrogenase (NADP(+)) (EC 1.5.1.5); methenyltetrahydrofolate cyclohydrolase (EC 3.5.4.9). Genes: folD (EV681_2051, A0A4Q7VUK5)
  (6R)-5,10-methylene-5,6,7,8-tetrahydrofolate + NADP(+) = (6R)-5,10-methenyltetrahydrofolate + NADPH [RHEA:22812]
  (6R)-5,10-methenyltetrahydrofolate + H2O = (6R)-10-formyltetrahydrofolate + H(+) [RHEA:23700]

Pathway: tetrahydrofolate interconversion (one-carbon metabolism) in Advenella incenata.
